L-leucine biosynthesis in Sphingobium herbicidovorans NBRC 16415

Class: Amino-acid biosynthesis. Proteins placed by automatic annotation (unreviewed entries).

Sub-pathway: L-leucine from 3-methyl-2-oxobutanoate
Step 1 of 4: 2-isopropylmalate synthase (EC 2.3.3.13). Genes: leuA (BV98_000970, A0A086PCU3)
  3-methyl-2-oxobutanoate + acetyl-CoA + H2O = (2S)-2-isopropylmalate + CoA + H(+) [RHEA:21524]
Step 2 of 4: 3-isopropylmalate dehydratase (EC 4.2.1.33). Genes: leuD (BV98_003009, A0A086P714), leuC (BV98_003011, A0A086P716)
  (2R,3S)-3-isopropylmalate = (2S)-2-isopropylmalate [RHEA:32287]
Step 3 of 4: 3-isopropylmalate dehydrogenase (EC 1.1.1.85). Genes: leuB (BV98_001053, A0A086PCE4)
  (2R,3S)-3-isopropylmalate + NAD(+) = 4-methyl-2-oxopentanoate + CO2 + NADH [RHEA:32271]
Step 4 of 4: branched-chain-amino-acid transaminase (EC 2.6.1.42). Genes: BV98_001929 (A0A086PA46)
  L-isoleucine + 2-oxoglutarate = (S)-3-methyl-2-oxopentanoate + L-glutamate [RHEA:24801]
  L-valine + 2-oxoglutarate = 3-methyl-2-oxobutanoate + L-glutamate [RHEA:24813]
  L-leucine + 2-oxoglutarate = 4-methyl-2-oxopentanoate + L-glutamate [RHEA:18321]
